Myo-inositol degradation into D-glucuronate in Aphis glycines

Class: Polyol metabolism. Proteins placed by automatic annotation (unreviewed entries).

Sub-pathway: D-glucuronate from myo-inositol
Step 1 of 1: inositol oxygenase (EC 1.13.99.1). Genes: AGLY_013572 (A0A6G0T6Q3)
  myo-inositol + O2 = D-glucuronate + H2O + H(+) [RHEA:23696]
